UDP-alpha-D-glucuronate biosynthesis in Bergeyella zoohelcum ATCC 43767

Class: Nucleotide-sugar biosynthesis. Proteins placed by automatic annotation (unreviewed entries).

Sub-pathway: UDP-alpha-D-glucuronate from UDP-alpha-D-glucose
Step 1 of 1: UDP-glucose 6-dehydrogenase (EC 1.1.1.22). Genes: HMPREF9699_00491 (K1LPI8)
  UDP-alpha-D-glucose + 2 NAD(+) + H2O = UDP-alpha-D-glucuronate + 2 NADH + 3 H(+) [RHEA:23596]
